Pathway: Tyrosine metabolism - Deinococcus wulumuqiensis
KEGG pathway dwu00350
Organism: Deinococcus wulumuqiensis (Prokaryotes > Bacteria > Deinococcota > Deinococcus)
Projected from a reference pathway through KEGG orthologs, so not all of it need apply to this organism.
Class: Metabolism > Amino acid metabolism

[Homoprotocatechuate degradation, homoprotocatechuate => 2-oxohept-3-enedioate (module M00533, partly present)]
1. 3,4-Dihydroxyphenylacetate <=> 2-Hydroxy-5-carboxymethylmuconate semialdehyde. Reaction R03303. No gene is listed for this step.
2. 2-Hydroxy-5-carboxymethylmuconate semialdehyde <=> 5-Carboxymethyl-2-hydroxymuconate. 2-Hydroxy-5-carboxymethylmuconate semialdehyde + NAD+ + H2O <=> 5-Carboxymethyl-2-hydroxymuconate + NADH + H+ (R04418, EC 1.2.1.60). Catalysed by 5-carboxymethyl-2-hydroxymuconic-semialdehyde dehydrogenase: hpaE (DVJ83_13525).
3. 5-Carboxymethyl-2-hydroxymuconate <=> 5-Carboxy-2-oxohept-3-enedioate (R04379, EC 5.3.3.10). Catalysed by 5-carboxymethyl-2-hydroxymuconate isomerase: DVJ83_13485.
4. 5-Carboxy-2-oxohept-3-enedioate => 2-Hydroxyhepta-2,4-dienedioate. 5-Carboxy-2-oxohept-3-enedioate <=> 2-Hydroxyhepta-2,4-dienedioate + CO2 (R04380, EC 4.1.1.68). Catalysed by 5-oxopent-3-ene-1,2,5-tricarboxylate decarboxylase / 2-hydroxyhepta-2,4-diene-1,7-dioate isomerase: DVJ83_13490.
5. 2-Hydroxyhepta-2,4-dienedioate <=> 2-Oxohept-3-enedioate. 2-Oxohept-3-enedioate <=> 2-Hydroxyhepta-2,4-dienedioate (R04134, EC 5.3.3.-). Catalysed by 5-oxopent-3-ene-1,2,5-tricarboxylate decarboxylase / 2-hydroxyhepta-2,4-diene-1,7-dioate isomerase: DVJ83_13490.

[Further reactions]
- L-Tyrosine <=> 3-(4-Hydroxyphenyl)pyruvate. L-Tyrosine + 2-Oxoglutarate <=> 3-(4-Hydroxyphenyl)pyruvate + L-Glutamate (R00734, EC 2.6.1.1, 2.6.1.9). Catalysed by aspartate aminotransferase: DVJ83_08095; histidinol-phosphate aminotransferase: DVJ83_10130, DVJ83_15580.
- Tyramine => 4-Hydroxyphenylacetaldehyde. Tyramine + H2O + Oxygen <=> 4-Hydroxyphenylacetaldehyde + Ammonia + Hydrogen peroxide (R02382, EC 1.4.3.4). Catalysed by monoamine oxidase: DVJ83_14635.
- 4-Hydroxyphenylacetate => 3,4-Dihydroxyphenylacetate. 4-Hydroxyphenylacetate + Oxygen + NADH + H+ <=> 3,4-Dihydroxyphenylacetate + NAD+ + H2O (R02698, EC 1.14.14.9). Catalysed by 4-hydroxyphenylacetate 3-monooxygenase: hpaB (DVJ83_13505).
- 2-Hydroxyhepta-2,4-dienedioate => 2,4-Dihydroxyhept-2-enedioate. 2-Hydroxyhepta-2,4-dienedioate + H2O <=> 2,4-Dihydroxyhept-2-enedioate (R06897, EC 4.2.1.-). Catalysed by 2-oxo-hept-3-ene-1,7-dioate hydratase: hpaH (DVJ83_13985).
- 2,4-Dihydroxyhept-2-enedioate => Succinate semialdehyde. Succinate semialdehyde + Pyruvate <=> 2,4-Dihydroxyhept-2-enedioate (R01647, EC 4.1.2.52). Catalysed by 4-hydroxy-2-oxoheptanedioate aldolase: hpaI (DVJ83_14560).
- Succinate semialdehyde => Succinate. Succinate semialdehyde + NAD+ + H2O <=> Succinate + NADH + H+ (R00713, EC 1.2.1.16). Catalysed by succinate-semialdehyde dehydrogenase / glutarate-semialdehyde dehydrogenase: DVJ83_14500, DVJ83_18315.
- Succinate semialdehyde => Succinate. Succinate semialdehyde + NADP+ + H2O <=> Succinate + NADPH + H+ (R00714, EC 1.2.1.16, 1.2.1.79). Catalysed by succinate-semialdehyde dehydrogenase / glutarate-semialdehyde dehydrogenase: DVJ83_14500, DVJ83_18315.
- 2-Oxohept-3-enedioate => 2,4-Dihydroxyhept-2-enedioate. 2-Oxohept-3-enedioate + H2O <=> 2,4-Dihydroxyhept-2-enedioate (R04132, EC 4.2.1.-). Catalysed by 2-oxo-hept-3-ene-1,7-dioate hydratase: hpaH.
- Dopamine => 3,4-Dihydroxyphenylacetaldehyde. Dopamine + H2O + Oxygen <=> 3,4-Dihydroxyphenylacetaldehyde + Ammonia + Hydrogen peroxide (R04300, EC 1.4.3.4). Catalysed by monoamine oxidase: DVJ83_14635.
- 3-Methoxytyramine => 3-Methoxy-4-hydroxyphenylacetaldehyde. 3-Methoxytyramine + H2O + Oxygen <=> 3-Methoxy-4-hydroxyphenylacetaldehyde + Hydrogen peroxide + Ammonia (R04890, EC 1.4.3.4). Catalysed by monoamine oxidase: DVJ83_14635.
- L-Noradrenaline => 3,4-Dihydroxymandelaldehyde. L-Noradrenaline + H2O + Oxygen <=> 3,4-Dihydroxymandelaldehyde + Ammonia + Hydrogen peroxide (R02532, EC 1.4.3.4). Catalysed by monoamine oxidase: DVJ83_14635.
- L-Normetanephrine => 3-Methoxy-4-hydroxyphenylglycolaldehyde. L-Normetanephrine + H2O + Oxygen <=> 3-Methoxy-4-hydroxyphenylglycolaldehyde + Ammonia + Hydrogen peroxide (R04893, EC 1.4.3.4). Catalysed by monoamine oxidase: DVJ83_14635.
- L-Adrenaline => 3,4-Dihydroxymandelaldehyde. L-Adrenaline + H2O + Oxygen <=> 3,4-Dihydroxymandelaldehyde + Methylamine + Hydrogen peroxide (R02919, EC 1.4.3.4). Catalysed by monoamine oxidase: DVJ83_14635.
- L-Metanephrine => 3-Methoxy-4-hydroxyphenylglycolaldehyde. L-Metanephrine + H2O + Oxygen <=> 3-Methoxy-4-hydroxyphenylglycolaldehyde + Hydrogen peroxide + Methylamine (R04894, EC 1.4.3.4). Catalysed by monoamine oxidase: DVJ83_14635.
- 3-Hydroxyphenylacetate => 3,4-Dihydroxyphenylacetate. 3-Hydroxyphenylacetate + Oxygen + NADH + H+ <=> 3,4-Dihydroxyphenylacetate + NAD+ + H2O (R03299, EC 1.14.14.9). Catalysed by 4-hydroxyphenylacetate 3-monooxygenase: hpaB.
